Fatty acid metabolism in Mustela putorius furo

Class: Lipid metabolism. Proteins placed by automatic annotation (unreviewed entries).

Member: palmitoyl-CoA hydrolase (EC 3.1.2.2). Genes: ACOT11 (M3Y656)
  hexadecanoyl-CoA + H2O = hexadecanoate + CoA + H(+) [RHEA:16645]
  tetradecanoyl-CoA + H2O = tetradecanoate + CoA + H(+) [RHEA:40119]
  dodecanoyl-CoA + H2O = dodecanoate + CoA + H(+) [RHEA:30135]
  butanoyl-CoA + H2O = butanoate + CoA + H(+) [RHEA:40111]
Other members. Genes: G9KU01
